Tetrahydrofolate biosynthesis in Conexibacter arvalis

Class: Cofactor biosynthesis. Proteins placed by automatic annotation (unreviewed entries).

Sub-pathway: 2-amino-4-hydroxy-6-hydroxymethyl-7,8-dihydropteridine diphosphate from 7,8-dihydroneopterin triphosphate
Step 3 of 4: dihydroneopterin aldolase (EC 4.1.2.25). Genes: BDZ31_002218 (A0A840ID10)
  7,8-dihydroneopterin = 6-hydroxymethyl-7,8-dihydropterin + glycolaldehyde [RHEA:10540]
Step 4 of 4: 2-amino-4-hydroxy-6-hydroxymethyldihydropteridine diphosphokinase (EC 2.7.6.3). Genes: BDZ31_002217 (A0A840IEH4)
  6-hydroxymethyl-7,8-dihydropterin + ATP = (7,8-dihydropterin-6-yl)methyl diphosphate + AMP + H(+) [RHEA:11412]

Sub-pathway: 7,8-dihydrofolate from 2-amino-4-hydroxy-6-hydroxymethyl-7,8-dihydropteridine diphosphate and 4-aminobenzoate
Step 1 of 2: dihydropteroate synthase (EC 2.5.1.15). Genes: BDZ31_002219 (A0A840IEJ7), BDZ31_004349 (A0A840IL49)
  (7,8-dihydropterin-6-yl)methyl diphosphate + 4-aminobenzoate = 7,8-dihydropteroate + diphosphate [RHEA:19949]
